Biosynthesis of enediyne antibiotics - Williamsia herbipolensis
KEGG pathway whr01059
Organism: Williamsia herbipolensis (Prokaryotes > Bacteria > Actinomycetota > Williamsia)
The steps and any description are KEGG's general ones. This genome's genes are matched to them by orthology.
Class: Metabolism > Metabolism of terpenoids and polyketides

Enediyne natural products are potent antitumor antibiotics produced by a variety of Actinomycetes. Enediyne has a unique structure consisting of three building blocks: aromatic, sugar and enediyne core. The enediyne core contains two acetylenic groups conjugated to a double bond in a 9- or 10-membered ring, and it is synthesized by an iterative type I polyketide synthase and other tailoring proteins. The 10-membered enediyne such as calicheamicin also contains an allylic trisulfide group, which acts as a trigger for diradical formation. This diagram shows the biosynthesis of C-1027, maduropeptin, neocarzinostatin, kedarcidin and calicheamicin. Some aromatic moieties are synthesized via iterative type I polyketide synthases, and others are derived from chorismate and aromatic amino acids such as tyrosine and azatyrosine. Finally, the aromatic and sugar building blocks are attached to the enediyne core by acyltransferases, condensation enzymes and glucosyltransferases.

Genes
* OG579_10850: epoxide hydrolase [K21159]
* OG579_12480: epoxide hydrolase [K21159]
